Urea cycle in Caldimonas thermodepolymerans

Class: Nitrogen metabolism. Proteins placed by automatic annotation (unreviewed entries).

Sub-pathway: L-ornithine and urea from L-arginine
Step 1 of 1: arginase (EC 3.5.3.1). Genes: rocF (C1702_02965, A0A2S5T8Q4)
  L-arginine + H2O = urea + L-ornithine [RHEA:20569]
